Organism: Agrococcus sp. SGAir0287, genome GCF_005484985.1 (Actinomycetota); 20 of 26 orthologous groups of one pathway present.

- AlaS, Alanyl-tRNA synthetase (COG0013; EC 6.1.1.7): C1N71_RS07675 (WP_137755852.1, 884 aa)
  tRNA(Ala) + L-alanine + ATP = L-alanyl-tRNA(Ala) + AMP + diphosphate
- AsnS, Aspartyl/asparaginyl-tRNA synthetase (COG0017; EC 6.1.1.22): C1N71_RS02640 (WP_137754995.1, 433 aa)
  tRNA(Asn) + L-asparagine + ATP = L-asparaginyl-tRNA(Asn) + AMP + diphosphate + H(+)
- ArgS, Arginyl-tRNA synthetase (COG0018; EC 6.1.1.19): C1N71_RS10005 (WP_137756261.1, 549 aa)
  tRNA(Arg) + L-arginine + ATP = L-arginyl-tRNA(Arg) + AMP + diphosphate
- CysS, Cysteinyl-tRNA synthetase (COG0215; EC 6.1.1.16): C1N71_RS07050 (WP_137755744.1, 404 aa), C1N71_RS11075 (WP_137756454.1, 471 aa)
  tRNA(Cys) + L-cysteine + ATP = L-cysteinyl-tRNA(Cys) + AMP + diphosphate
- GatA, Asp-tRNAAsn/Glu-tRNAGln amidotransferase A subunit or related amidase (COG0154; EC 6.3.5.7): C1N71_RS05790 (WP_137755541.1, 509 aa), C1N71_RS08275 (WP_137755956.1, 569 aa), C1N71_RS10140 (WP_137756285.1, 474 aa)
  L-glutamyl-tRNA(Gln) + L-glutamine + ATP + H2O = L-glutaminyl-tRNA(Gln) + L-glutamate + ADP + phosphate + H(+)
- GatB, Asp-tRNAAsn/Glu-tRNAGln amidotransferase B subunit (COG0064): C1N71_RS05795 (WP_137757214.1, 504 aa)
- GRS1, Glycyl-tRNA synthetase (COG0423; EC 6.1.1.14): C1N71_RS08360 (WP_137755969.1, 460 aa)
  tRNA(Gly) + glycine + ATP = glycyl-tRNA(Gly) + AMP + diphosphate
- HisS, Histidyl-tRNA synthetase (COG0124; EC 6.1.1.21): C1N71_RS03995 (WP_137755235.1, 412 aa)
  tRNA(His) + L-histidine + ATP = L-histidyl-tRNA(His) + AMP + diphosphate + H(+)
- IleS, Isoleucyl-tRNA synthetase (COG0060; EC 6.1.1.5): C1N71_RS06195 (WP_254678123.1, 1088 aa)
  tRNA(Ile) + L-isoleucine + ATP = L-isoleucyl-tRNA(Ile) + AMP + diphosphate
- LeuS, Leucyl-tRNA synthetase (COG0495; EC 6.1.1.4): C1N71_RS08505 (WP_254678156.1, 837 aa)
  tRNA(Leu) + L-leucine + ATP = L-leucyl-tRNA(Leu) + AMP + diphosphate
- LysS, Lysyl-tRNA synthetase (class I) (COG1384; EC 6.1.1.6): C1N71_RS12430 (WP_137756693.1, 576 aa)
  tRNA(Lys) + L-lysine + ATP = L-lysyl-tRNA(Lys) + AMP + diphosphate
- MetG, Methionyl-tRNA synthetase (COG0143; EC 6.1.1.10): C1N71_RS10665 (WP_137756381.1, 512 aa)
  tRNA(Met) + L-methionine + ATP = L-methionyl-tRNA(Met) + AMP + diphosphate
- PheS, Phenylalanyl-tRNA synthetase alpha subunit (COG0016; EC 6.1.1.20): C1N71_RS09325 (WP_137756139.1, 344 aa)
  tRNA(Phe) + L-phenylalanine + ATP = L-phenylalanyl-tRNA(Phe) + AMP + diphosphate + H(+)
- PheT, Phenylalanyl-tRNA synthetase beta subunit (COG0072; EC 6.1.1.20): C1N71_RS09320 (WP_137756138.1, 822 aa)
  tRNA(Phe) + L-phenylalanine + ATP = L-phenylalanyl-tRNA(Phe) + AMP + diphosphate + H(+)
- ProS, Prolyl-tRNA synthetase (COG0442; EC 6.1.1.15): C1N71_RS09660 (WP_137756199.1, 585 aa)
  tRNA(Pro) + L-proline + ATP = L-prolyl-tRNA(Pro) + AMP + diphosphate
- SerS, Seryl-tRNA synthetase (COG0172; EC 6.1.1.11): C1N71_RS15210 (WP_137754918.1, 420 aa)
  (1) tRNA(Ser) + L-serine + ATP = L-seryl-tRNA(Ser) + AMP + diphosphate + H(+). (2) tRNA(Sec) + L-serine + ATP = L-seryl-tRNA(Sec) + AMP + diphosphate + H(+)
- TrpS, Tryptophanyl-tRNA synthetase (COG0180; EC 6.1.1.2): C1N71_RS03385 (WP_137755126.1, 331 aa)
  tRNA(Trp) + L-tryptophan + ATP = L-tryptophyl-tRNA(Trp) + AMP + diphosphate + H(+)
- TyrS, Tyrosyl-tRNA synthetase (COG0162; EC 6.1.1.1): C1N71_RS09270 (WP_254677966.1, 429 aa)
  tRNA(Tyr) + L-tyrosine + ATP = L-tyrosyl-tRNA(Tyr) + AMP + diphosphate + H(+)
- ThrS, Threonyl-tRNA synthetase (COG0441; EC 6.1.1.3): C1N71_RS07765 (WP_217496061.1, 634 aa)
  tRNA(Thr) + L-threonine + ATP = L-threonyl-tRNA(Thr) + AMP + diphosphate + H(+)
- ValS, Valyl-tRNA synthetase (COG0525; EC 6.1.1.9): C1N71_RS06160 (WP_137755598.1, 857 aa)
  tRNA(Val) + L-valine + ATP = L-valyl-tRNA(Val) + AMP + diphosphate
Not found in this genome: AspS (COG0173), GatC (COG0721), GlyS (COG0751), GlyQ (COG0752), LysU (COG1190), SepRS (COG2024)

Pathway or system: Aminoacyl-tRNA synthetases.
